263819.5 (emmamglass/ProbioticsAndWomensHealth): Chlorocyclohexane and chlorobenzene degradation
Organism: Yersinia aleksiciae
10 reactions and 3 genes.
The model file names no subsystems; reactions are grouped by the subsystem or pathway that their identifiers have in BiGG, VMH, KEGG or MetaCyc, so a group may be only a fragment of its pathway.
Identifiers like dia:Dtpsy_1592 are KEGG genes, often of other species, which seem to stand in for this genome's matching genes.

1. 1,3,4,6-Tetrachloro-1,4-cyclohexadiene chlorohydrolase, EC 3.8.1.5
   1,3,4,6-Tetrachloro-1,4-cyclohexadiene + H2O ⇌ H+ + Cl- + 2,4,5-Trichloro-2,5-cyclohexadiene-1-ol  (cytosol)
   Genes: dia:Dtpsy_1592

2. LINB2-RXN, EC 3.8.1.5
   2,4,5-Trichloro-2,5-cyclohexadiene-1-ol + H2O ⇌ 2,5-Dichloro-2,5-cyclohexadiene-1,4-diol + H+ + Cl-  (cytosol)
   Genes: dia:Dtpsy_1592

3. beta-hexachlorocyclohexane halidohydrolase, EC 3.8.1.5
   beta-BHC + H2O ⇌ beta-2,3,4,5,6-Pentachlorocyclohexanol + H+ + Cl-  (cytosol)
   Genes: dia:Dtpsy_1592

4. beta-2,3,4,5,6-Pentachlorocyclohexanol halidohydrolase, EC 3.8.1.5
   H2O + beta-2,3,4,5,6-Pentachlorocyclohexanol ⇌ beta-2,3,5,6-Tetrachloro-1,4-cyclohexanediol + H+ + Cl-  (cytosol)
   Genes: dia:Dtpsy_1592

5. rxn03691, EC 5.5.1.1
   3-Chloro-cis,cis-muconate + H+ ⇌ Protoanemonin + CO2 + Cl-  (cytosol)
   Genes: mph:MLP_40790

6. Protoanemonin lactonohydrolase, EC 3.1.1.45
   Protoanemonin + H2O ⇌ cis-Acetylacrylate + H+  (cytosol)
   Genes: yak:ACZ76_10480

7. 4-carboxymethylenebut-2-en-4-olide lactonohydrolase, EC 3.1.1.45
   trans-4-Carboxymethylenebut-2-en-4-olide + H2O ⇌ Maleylacetate + H+  (cytosol)
   Genes: yak:ACZ76_10480

8. 4-Carboxymethylenebut-2-en-4-olide lactonohydrolase, EC 3.1.1.45
   4-Carboxymethylenebut-2-en-4-olide + H2O ⇌ H+ + Maleylacetate  (cytosol)
   Genes: yak:ACZ76_10480

9. 4-carboxymethylenebut-2-en-4-olide lactonohydrolase, EC 3.1.1.45
   2,5-Dichloro-carboxymethylenebut-2-en-4-olide + H2O → 2,5-Dichloro-4-oxohex-2-enedioate + H+  (cytosol)
   Genes: yak:ACZ76_10480

10. 2,3,5-trichlorodienelactone lactonohydrolase, EC 3.1.1.45
   2,3,5-Trichlorodienelactone + H2O → 2,3,5-Trichloromaleylacetate + H+  (cytosol)
   Genes: yak:ACZ76_10480